CTP biosynthesis via de novo pathway in Salinicoccus hispanicus

Class: Pyrimidine metabolism. Proteins placed by automatic annotation (unreviewed entries).

Sub-pathway: UDP from UMP (UMPK route)
Step 1 of 1: UMP kinase (EC 2.7.4.22). Genes: pyrH (GQ671_01025, A0A6N8U1B1)
  UMP + ATP = UDP + ADP [RHEA:24400]

Sub-pathway: CTP from UDP
Step 2 of 2: CTP synthase (glutamine hydrolyzing) (EC 6.3.4.2). Genes: pyrG (GQ671_07740, A0A6N8U6A8)
  UTP + L-glutamine + ATP + H2O = CTP + L-glutamate + ADP + phosphate + 2 H(+) [RHEA:26426]
  UTP + NH4(+) + ATP = CTP + ADP + phosphate + 2 H(+) [RHEA:16597]
  L-glutamine + H2O = L-glutamate + NH4(+) [RHEA:15889]
